# Protein homeostasis > ubiquitin-proteasome system > 26S proteasome > 19S regulatory particle

Organism: Beta vulgaris
Source: MapMan bin assignment (PLAZA 5.0)

Protein homeostasis > ubiquitin-proteasome system > 26S proteasome > 19S regulatory particle > ATPase components (10):
EL10Ac2g02573, EL10Ac3g07218, EL10Ac4g09910, EL10Ac5g10457, EL10Ac7g17466, EL10Ac7g17816, EL10Ac7g17817, EL10Ac7g18246, EL10Ac8g18580, EL10Ac9g21690

Protein homeostasis > ubiquitin-proteasome system > 26S proteasome > 19S regulatory particle > non-ATPase components (12):
EL10Ac1g02123 EL10Ac2g03624 EL10Ac2g04793 EL10Ac3g07489 EL10Ac5g11388 EL10Ac5g11933 EL10Ac5g12213 EL10Ac5g12950 EL10Ac6g15490 EL10Ac7g18076 EL10Ac9g20711 EL10Ac9g20812

Identifier: 19.2.5.2
Parent bin: Protein homeostasis > ubiquitin-proteasome system > 26S proteasome
Child terms with annotated genes: Protein homeostasis > ubiquitin-proteasome system > 26S proteasome > 19S regulatory particle > ATPase components (10); Protein homeostasis > ubiquitin-proteasome system > 26S proteasome > 19S regulatory particle > non-ATPase components (12)
